Organism: Coffea canephora
Source: MapMan bin assignment (PLAZA 5.0)

Genes assigned to this bin (1):
- Cc10_g08510

MapMan bin: Cell cycle organisation > cytokinesis > preprophase microtubule organization > microtubule orientation-stabilizing factor (SABRE)
Identifier: 13.4.1.5
Parent bin: Cell cycle organisation > cytokinesis > preprophase microtubule organization
